Transferases: transferring aldehyde or ketonic groups (EC 2.2) in the metabolic network seed_Seed198094_1 of Bacillus anthracis

- 2-succinyl-5-enolpyruvyl-6-hydroxy-3-cyclohexene-1-carboxylate synthase (rxn11702): 2-oxoglutarate + H(+) + isochorismate => CO2 + 5-enolpyruvoyl-6-hydroxy-2-succinyl-cyclohex-3-ene-1-carboxylate [cytoplasm]. Genes: peg.4725. EC 2.2.1.9
- (S)-2-Aceto-2-hydroxybutanoate pyruvate-lyase (carboxylating) (rxn03194): 2-oxobutanoate + 2-(1-hydroxyethyl)thiamine diphosphate <=> thiamine diphosphate + (S)-2-ethyl-2-hydroxy-3-oxobutanoate [cytoplasm]. Genes: peg.1696 and peg.5454. EC 2.2.1.6
- Sedoheptulose-7-phosphate:D-glyceraldehyde-3-phosphate glycolaldehyde transferase (rxn01200): alpha-D-ribofuranose 5-phosphate + D-xylulose 5-phosphate <=> D-glyceraldehyde 3-phosphate + 2 H(+) + D-sedoheptulose 7-phosphate [cytoplasm]. Genes: peg.3144 or peg.3433. EC 2.2.1.1
- 2-Acetolactate pyruvate-lyase (carboxylating) (rxn02185): (2S)-2-acetolactate + thiamine diphosphate <=> 2-(1-hydroxyethyl)thiamine diphosphate + pyruvate [cytoplasm]. Genes: peg.807 or (peg.1696 and peg.5454). EC 2.2.1.6
- D-Fructose 6-phosphate:D-glyceraldehyde-3-phosphate glycolaldehyde transferase (rxn00785): beta-D-fructose 6-phosphate + D-glyceraldehyde 3-phosphate <=> D-xylulose 5-phosphate + D-erythrose 4-phosphate [cytoplasm]. Genes: peg.3144 or peg.3433. EC 2.2.1.1
- sedoheptulose-7-phosphate:D-glyceraldehyde-3-phosphate glyceronetransferase (rxn01333): beta-D-fructose 6-phosphate + D-erythrose 4-phosphate <=> D-glyceraldehyde 3-phosphate + D-sedoheptulose 7-phosphate [cytoplasm]. Genes: peg.626 or peg.3142. EC 2.2.1.2
- 1-Deoxy-D-xylulose-5-phosphate pyruvate-lyase (carboxylating) (rxn03909): D-glyceraldehyde 3-phosphate + H(+) + pyruvate => CO2 + 1-deoxy-D-xylulose 5-phosphate [cytoplasm]. Genes: peg.4057. EC 2.2.1.7
